Organism: Plectonema cf. radiosum LEGE 06105. Proteins placed by automatic annotation (unreviewed entries).

Member: ferredoxin:protochlorophyllide reductase (ATP-dependent) (EC 1.3.7.7). Genes: chlN (IQ247_21335, A0A8J7JUL9), bchL (IQ247_21345, A0A8J7K251), chlB (IQ247_12645, A0A8J7K302)
  chlorophyllide a + oxidized 2[4Fe-4S]-[ferredoxin] + 2 ADP + 2 phosphate = protochlorophyllide a + reduced 2[4Fe-4S]-[ferredoxin] + 2 ATP + 2 H2O [RHEA:28202]
Member: magnesium-protoporphyrin IX monomethyl ester (oxidative) cyclase (EC 1.14.13.81). Genes: acsF (IQ247_22160, A0A8J7FF41), acsF (IQ247_26775, A0A8J7K7C0)
  Mg-protoporphyrin IX 13-monomethyl ester + 3 NADPH + 3 O2 + 2 H(+) = 3,8-divinyl protochlorophyllide a + 3 NADP(+) + 5 H2O [RHEA:33235]

Pathway: chlorophyll biosynthesis (light-independent) (porphyrin-containing compound metabolism) in Plectonema cf. radiosum LEGE 06105.
